Transport, Inner Membrane in Desulfurispora thermophila DSM 16022
Subsystem of EMBL GEMs Desulfurispora thermophila DSM 16022, a genome-scale metabolic model of Desulfurispora thermophila DSM 16022. It holds 66 reactions and 27 genes.
The model file names no subsystems; reactions are grouped by the subsystem or pathway that their identifiers have in BiGG, VMH, KEGG or MetaCyc, so a group may be only a fragment of its pathway.

1. 2-Acyl-sn-glycero-3-phosphoglycerol (n-C16:1) transporter via facilitated diffusion (periplasm)
   2-Acyl-sn-glycero-3-phosphoglycerol (n-C16:1) [periplasm] => 2-Acyl-sn-glycero-3-phosphoglycerol (n-C16:1) [cytosol]

2. 3,4DHBZ1t LPAREN pp RPAREN
   H+ [periplasm] + 3,4-Dihydroxybenzoate [periplasm] <=> H+ [cytosol] + 3,4-Dihydroxybenzoate [cytosol]
   Genes: WP_018086228.1

3. Na+/Isovalerate symport (periplasm)
   Sodium [periplasm] + 3-Methylbutanoic acid [periplasm] => Sodium [cytosol] + 3-Methylbutanoic acid [cytosol]

4. 4 hydroxyphenylacetate transport in via proton symport periplasm
   H+ [periplasm] + 4-Hydroxyphenylacetate [periplasm] => H+ [cytosol] + 4-Hydroxyphenylacetate [cytosol]
   Genes: WP_018085959.1 or WP_018085965.1

5. Adenine transport via proton symport (reversible) (periplasm)
   Adenine [periplasm] + H+ [periplasm] <=> Adenine [cytosol] + H+ [cytosol]
   Genes: WP_018086695.1

6. D-alanyl-D-alanine (DalaDala) transport via ABC system (periplasm)
   ATP [cytosol] + H2O [cytosol] + D-Alanyl-D-alanine [periplasm] => ADP [cytosol] + D-Alanyl-D-alanine [cytosol] + H+ [cytosol] + Phosphate [cytosol]
   Genes: (WP_018084448.1 and WP_018085861.1 and WP_018085863.1 and WP_018085864.1 and WP_018085865.1) or (WP_018085861.1 and WP_018085862.1 and WP_018085863.1 and WP_018085864.1 and WP_018085865.1)

7. L-arginine transport via ABC system (periplasm), EC 3.6.3.21
   ATP [cytosol] + H2O [cytosol] + L-Arginine [periplasm] => ADP [cytosol] + L-Arginine [cytosol] + H+ [cytosol] + Phosphate [cytosol]
   Genes: WP_018085422.1 and WP_051070566.1

8. Arsenite transporter via sodium antiport (periplasm)
   Arsenite [cytosol] + Sodium [periplasm] => Sodium [cytosol] + Arsenite [periplasm]
   Genes: WP_018084311.1

9. Arsenite efflux via ATP hydrolysis (periplasm), EC 3.6.3.16
   Arsenite [cytosol] + ATP [cytosol] + H2O [cytosol] => ADP [cytosol] + H+ [cytosol] + Phosphate [cytosol] + Arsenite [periplasm]
   Genes: WP_018086627.1

10. L-Cysteinylglycine (Cys-Gly) transport via ABC system (periplasm)
   ATP [cytosol] + H2O [cytosol] + Cys-Gly [periplasm] => ADP [cytosol] + Cys-Gly [cytosol] + H+ [cytosol] + Phosphate [cytosol]
   Genes: (WP_018084448.1 and WP_018085861.1 and WP_018085863.1 and WP_018085864.1 and WP_018085865.1) or (WP_018085861.1 and WP_018085862.1 and WP_018085863.1 and WP_018085864.1 and WP_018085865.1)

11. Choline transport via ABC system (periplasm)
   ATP [cytosol] + H2O [cytosol] + Choline [periplasm] => ADP [cytosol] + Choline [cytosol] + H+ [cytosol] + Phosphate [cytosol]
   Genes: WP_018086101.1 and WP_018086102.1 and WP_018086104.1

12. CO2 transporter via diffusion (periplasm)
   CO2 [periplasm] <=> CO2 [cytosol]
   Genes: none (spontaneous)

13. D-arabinose transport via proton antiport (periplasm)
   H+ [periplasm] + D Arabinose [cytosol] => H+ [cytosol] + D Arabinose [periplasm]
   Genes: WP_018086710.1

14. D-lactate transport via proton symport (periplasm)
   H+ [periplasm] + D-Lactate [periplasm] <=> H+ [cytosol] + D-Lactate [cytosol]
   Genes: WP_018086665.1

15. Ethanol reversible transport via diffusion (periplasm)
   Ethanol [periplasm] <=> Ethanol [cytosol]
   Genes: none (spontaneous)

16. Iron (II) transport via ABC system (GTP) (periplasm)
   GTP [cytosol] + H2O [cytosol] + Fe2+ [periplasm] => Fe2+ [cytosol] + GDP [cytosol] + H+ [cytosol] + Phosphate [cytosol]
   Genes: WP_018087058.1

17. Iron (III) transport via ABC system (GTP) (periplasm)
   GTP [cytosol] + H2O [cytosol] + Fe3+ [periplasm] => Fe3+ [cytosol] + GDP [cytosol] + H+ [cytosol] + Phosphate [cytosol]
   Genes: WP_018087058.1

18. Sn-glycerol-3-phosphocholine transport via ABC system (periplasm)
   ATP [cytosol] + H2O [cytosol] + Sn-Glycero-3-phosphocholine [periplasm] => ADP [cytosol] + Sn-Glycero-3-phosphocholine [cytosol] + H+ [cytosol] + Phosphate [cytosol]

19. Sn-glycerol-3-phosphoglycerol transport via ABC system (periplasm)
   ATP [cytosol] + H2O [cytosol] + Glycerophosphoglycerol [periplasm] => ADP [cytosol] + Glycerophosphoglycerol [cytosol] + H+ [cytosol] + Phosphate [cytosol]

20. Sn-glycerol-3-phosphoethanolamine transport via ABC system (periplasm)
   ATP [cytosol] + H2O [cytosol] + Sn-Glycero-3-phospho-1-inositol [periplasm] => ADP [cytosol] + Sn-Glycero-3-phospho-1-inositol [cytosol] + H+ [cytosol] + Phosphate [cytosol]

21. Sn-glycerol-3-phosphoserine transport via ABC system (periplasm)
   ATP [cytosol] + H2O [cytosol] + Glycerophosphoserine [periplasm] => ADP [cytosol] + Glycerophosphoserine [cytosol] + H+ [cytosol] + Phosphate [cytosol]

22. D-galacturonate transport via proton symport, reversible (periplasm)
   D-Galacturonate [periplasm] + H+ [periplasm] <=> D-Galacturonate [cytosol] + H+ [cytosol]
   Genes: WP_083906127.1

23. D-glucuronate transport via proton symport, reversible (periplasm)
   D-Glucuronate [periplasm] + H+ [periplasm] <=> D-Glucuronate [cytosol] + H+ [cytosol]
   Genes: WP_083906127.1

24. Glycerol-3-phosphate : phosphate antiporter (periplasm)
   Phosphate [cytosol] + Glycerol 3-phosphate [periplasm] => Glycerol 3-phosphate [cytosol] + Phosphate [periplasm]

25. D-glycerate transport via proton symport, reversible (periplasm)
   (R)-Glycerate [periplasm] + H+ [periplasm] <=> (R)-Glycerate [cytosol] + H+ [cytosol]
   Genes: WP_018085959.1

26. Glycolate transport via proton symport, reversible (periplasm)
   Glycolate [periplasm] + H+ [periplasm] <=> Glycolate [cytosol] + H+ [cytosol]
   Genes: WP_018086665.1

27. Glycerol transport via channel (periplasm)
   Glycerol [cytosol] <=> Glycerol [periplasm]
   Genes: none (spontaneous)

28. Guanine transport in via proton symport (periplasm)
   Guanine [periplasm] + H+ [periplasm] => Guanine [cytosol] + H+ [cytosol]
   Genes: WP_018086695.1

29. H2O transport via diffusion (periplasm)
   H2O [periplasm] <=> H2O [cytosol]
   Genes: none (spontaneous)

30. Hydrogen transport diffusion (periplasm)
   H2 [periplasm] <=> H2 [cytosol]
   Genes: none (spontaneous)

31. L-histidine transport via ABC system (periplasm), EC 3.6.3.21
   ATP [cytosol] + H2O [cytosol] + L-Histidine [periplasm] => ADP [cytosol] + H+ [cytosol] + L-Histidine [cytosol] + Phosphate [cytosol]
   Genes: WP_018085422.1 and WP_051070566.1

32. L-histidine reversible transport via proton symport (periplasm)
   H+ [periplasm] + L-Histidine [periplasm] <=> H+ [cytosol] + L-Histidine [cytosol]

33. Hypoxanthine transport in via proton symport (periplasm)
   H+ [periplasm] + Hypoxanthine [periplasm] => H+ [cytosol] + Hypoxanthine [cytosol]
   Genes: WP_018086695.1

34. L-lactate reversible transport via proton symport (periplasm)
   H+ [periplasm] + L-Lactate [periplasm] <=> H+ [cytosol] + L-Lactate [cytosol]
   Genes: WP_018086665.1

35. L-lysine transport via ABC system (periplasm), EC 3.6.3.21
   ATP [cytosol] + H2O [cytosol] + L-Lysine [periplasm] => ADP [cytosol] + H+ [cytosol] + L-Lysine [cytosol] + Phosphate [cytosol]
   Genes: WP_018085422.1 and WP_051070566.1

36. Methanol reversible transport via diffusion (periplasm)
   Methanol [periplasm] <=> Methanol [cytosol]
   Genes: none (spontaneous)

37. Nitrate transport in via proton symport (periplasm)
   H+ [periplasm] + Nitrate [periplasm] => H+ [cytosol] + Nitrate [cytosol]

38. Oxalate:Formate antiporter (periplasm)
   Formate [cytosol] + Oxalate [periplasm] <=> Oxalate [cytosol] + Formate [periplasm]
   Genes: WP_018085777.1

39. Phosphatidate transport via ABC system (n-C14:1, periplasm)
   ATP [cytosol] + H2O [cytosol] + 1,2-ditetradec-7-enoyl-sn-glycerol 3-phosphate [cytosol] => ADP [cytosol] + H+ [cytosol] + Phosphate [cytosol] + 1,2-ditetradec-7-enoyl-sn-glycerol 3-phosphate [periplasm]

40. Phenylacetic acid transport via sodium symport MSF
   Sodium [periplasm] + Phenylacetic acid [periplasm] <=> Sodium [cytosol] + Phenylacetic acid [cytosol]

41. Phosphatidylethanolamine transport via ABC system (n-C12:0, periplasm)
   ATP [cytosol] + H2O [cytosol] + Phosphatidylethanolamine (didodecanoyl, n-C12:0) [cytosol] => ADP [cytosol] + H+ [cytosol] + Phosphate [cytosol] + Phosphatidylethanolamine (didodecanoyl, n-C12:0) [periplasm]

42. Phosphatidylethanolamine transport via ABC system (n-C14:0, periplasm)
   ATP [cytosol] + H2O [cytosol] + Phosphatidylethanolamine (ditetradecanoyl, n-C14:0) [cytosol] => ADP [cytosol] + H+ [cytosol] + Phosphate [cytosol] + Phosphatidylethanolamine (ditetradecanoyl, n-C14:0) [periplasm]

43. Phosphatidylethanolamine transport via ABC system (n-C16:1, periplasm)
   ATP [cytosol] + H2O [cytosol] + Phosphatidylethanolamine (dihexadec-9enoyl, n-C16:1) [cytosol] => ADP [cytosol] + H+ [cytosol] + Phosphate [cytosol] + Phosphatidylethanolamine (dihexadec-9enoyl, n-C16:1) [periplasm]

44. Phosphatidylethanolamine transport via ABC system (n-C18:1, periplasm)
   ATP [cytosol] + H2O [cytosol] + Phosphatidylethanolamine (dioctadec-11-enoyl, n-C18:1) [cytosol] => ADP [cytosol] + H+ [cytosol] + Phosphate [cytosol] + Phosphatidylethanolamine (dioctadec-11-enoyl, n-C18:1) [periplasm]

45. Phosphatidylglycerol transport via ABC system (n-C12:0, periplasm)
   ATP [cytosol] + H2O [cytosol] + Phosphatidylglycerol (didodecanoyl, n-C12:0) [cytosol] => ADP [cytosol] + H+ [cytosol] + Phosphate [cytosol] + Phosphatidylglycerol (didodecanoyl, n-C12:0) [periplasm]

46. Phosphatidylglycerol transport via ABC system (n-C14:0, periplasm)
   ATP [cytosol] + H2O [cytosol] + Phosphatidylglycerol (ditetradecanoyl, n-C14:0) [cytosol] => ADP [cytosol] + H+ [cytosol] + Phosphate [cytosol] + Phosphatidylglycerol (ditetradecanoyl, n-C14:0) [periplasm]

47. Phosphatidylglycerol transport via ABC system (n-C16:1, periplasm)
   ATP [cytosol] + H2O [cytosol] + Phosphatidylglycerol (dihexadec-9-enoyl, n-C16:1) [cytosol] => ADP [cytosol] + H+ [cytosol] + Phosphate [cytosol] + Phosphatidylglycerol (dihexadec-9-enoyl, n-C16:1) [periplasm]

48. Phosphatidylglycerol transport via ABC system (n-C18:0, periplasm)
   ATP [cytosol] + H2O [cytosol] + Phosphatidylglycerol (dioctadecanoyl, n-C18:0) [cytosol] => ADP [cytosol] + H+ [cytosol] + Phosphate [cytosol] + Phosphatidylglycerol (dioctadecanoyl, n-C18:0) [periplasm]

49. Phosphatidylglycerophosphate transport via ABC system (n-C16:0, periplasm)
   ATP [cytosol] + H2O [cytosol] + Phosphatidylglycerophosphate (dihexadecanoyl, n-C16:0) [cytosol] => ADP [cytosol] + H+ [cytosol] + Phosphate [cytosol] + Phosphatidylglycerophosphate (dihexadecanoyl, n-C16:0) [periplasm]

50. Phosphatidylglycerophosphate transport via ABC system (n-C18:1, periplasm)
   ATP [cytosol] + H2O [cytosol] + Phosphatidylglycerophosphate (dioctadec-11-enoyl, n-C18:1) [cytosol] => ADP [cytosol] + H+ [cytosol] + Phosphate [cytosol] + Phosphatidylglycerophosphate (dioctadec-11-enoyl, n-C18:1) [periplasm]

51. Inorganic diphosphatase (one proton translocation) (periplasm), EC 3.6.1.1
   H2O [cytosol] + Diphosphate [cytosol] => 2 Phosphate [cytosol] + H+ [periplasm]
   Genes: WP_026176802.1

52. Na+/Propionate symporter (periplasm)
   Sodium [periplasm] + Propionate (n-C3:0) [periplasm] => Sodium [cytosol] + Propionate (n-C3:0) [cytosol]

53. Propanol transport in via proton symport (periplasm)
   H+ [periplasm] + 1-Propanol [periplasm] => H+ [cytosol] + 1-Propanol [cytosol]

54. L-proline transport via ABC system (periplasm)
   ATP [cytosol] + H2O [cytosol] + L-Proline [periplasm] => ADP [cytosol] + H+ [cytosol] + Phosphate [cytosol] + L-Proline [cytosol]
   Genes: WP_018086101.1 and WP_018086102.1 and WP_018086104.1

55. L-proline reversible transport via proton symport (periplasm)
   H+ [periplasm] + L-Proline [periplasm] <=> H+ [cytosol] + L-Proline [cytosol]

56. L-Prolinylglycine (Pro-Gly) transport via ABC system (periplasm)
   ATP [cytosol] + H2O [cytosol] + L-Prolinylglycine [periplasm] => ADP [cytosol] + H+ [cytosol] + Phosphate [cytosol] + L-Prolinylglycine [cytosol]
   Genes: (WP_018084448.1 and WP_018085861.1 and WP_018085863.1 and WP_018085864.1 and WP_018085865.1) or (WP_018085861.1 and WP_018085862.1 and WP_018085863.1 and WP_018085864.1 and WP_018085865.1)

57. Putrescine transport in via proton symport
   H+ [periplasm] + Putrescine [periplasm] => H+ [cytosol] + Putrescine [cytosol]
   Genes: WP_018086197.1

58. L-serine reversible transport via proton symport (periplasm)
   H+ [periplasm] + L-Serine [periplasm] <=> H+ [cytosol] + L-Serine [cytosol]

59. L-tyrosine reversible transport via proton symport (periplasm)
   H+ [periplasm] + L-Tyrosine [periplasm] <=> H+ [cytosol] + L-Tyrosine [cytosol]
   Genes: WP_018086791.1

60. UHBZ1t LPAREN pp RPAREN
   H+ [periplasm] + 4-Hydroxybenzoate [periplasm] <=> 4-Hydroxybenzoate [cytosol] + H+ [cytosol]
   Genes: WP_018086228.1

61. Uracil transport in via proton symport (periplasm)
   H+ [periplasm] + Uracil [periplasm] => H+ [cytosol] + Uracil [cytosol]
   Genes: WP_018084584.1

62. L-valine reversible transport via proton symport (periplasm)
   H+ [periplasm] + L-Valine [periplasm] <=> H+ [cytosol] + L-Valine [cytosol]

63. Arsenate reversible transport via symport (periplasm)
   H+ [periplasm] + Arsenate [periplasm] <=> Arsenate [cytosol] + H+ [cytosol]

64. Arsenate transporter via sodium antiport (periplasm)
   Arsenate [cytosol] + Sodium [periplasm] => Sodium [cytosol] + Arsenate [periplasm]
   Genes: WP_018084311.1

65. L-threonine efflux transport via proton antiport (periplasm)
   L-Threonine [cytosol] + H+ [periplasm] => H+ [cytosol] + L-Threonine [periplasm]
   Genes: WP_018086412.1

66. L-threonine reversible transport via proton symport (periplasm)
   H+ [periplasm] + L-Threonine [periplasm] <=> H+ [cytosol] + L-Threonine [cytosol]